Glycolysis in Bifidobacterium callitrichidarum

Class: Carbohydrate degradation. Proteins placed by automatic annotation (unreviewed entries).

Sub-pathway: D-glyceraldehyde 3-phosphate and glycerone phosphate from D-glucose
Step 2 of 4: glucose-6-phosphate isomerase (EC 5.3.1.9). Genes: pgi (DF196_09735, A0A2U2N478)
  alpha-D-glucose 6-phosphate = beta-D-fructose 6-phosphate [RHEA:11816]
Step 4 of 4: fructose-bisphosphate aldolase (EC 4.1.2.13). Genes: DF196_00605 (A0A2U2ND33)
  beta-D-fructose 1,6-bisphosphate = D-glyceraldehyde 3-phosphate + dihydroxyacetone phosphate [RHEA:14729]

Sub-pathway: D-glyceraldehyde 3-phosphate from glycerone phosphate
Step 1 of 1: triose-phosphate isomerase (EC 5.3.1.1). Genes: tpiA (DF196_00880, A0A2U2NCK3)
  D-glyceraldehyde 3-phosphate = dihydroxyacetone phosphate [RHEA:18585]

Sub-pathway: pyruvate from D-glyceraldehyde 3-phosphate
Step 2 of 5: phosphoglycerate kinase (EC 2.7.2.3). Genes: pgk (DF196_00875, A0A2U2NCK0)
  (2R)-3-phosphoglycerate + ATP = (2R)-3-phospho-glyceroyl phosphate + ADP [RHEA:14801]
Step 3 of 5: phosphoglycerate mutase (2,3-diphosphoglycerate-dependent) (EC 5.4.2.11); phosphoglycerate mutase (2,3-diphosphoglycerate-independent) (EC 5.4.2.12). Genes: gpmA (DF196_02840, A0A2U2NBN7)
  (2R)-2-phosphoglycerate = (2R)-3-phosphoglycerate [RHEA:15901]
Step 4 of 5: phosphopyruvate hydratase (EC 4.2.1.11). Genes: eno (DF196_07265, A0A2U2N883)
  (2R)-2-phosphoglycerate = phosphoenolpyruvate + H2O [RHEA:10164]
Step 5 of 5: pyruvate kinase (EC 2.7.1.40). Genes: pyk (DF196_12540, A0A2U2MZP0)
  pyruvate + ATP = phosphoenolpyruvate + ADP + H(+) [RHEA:18157]
